Organism: Bos taurus

Inferred computationally, by protein orthology, from the curated human pathway; names of forms and residue numbers follow that pathway's proteins.

Steps:

1. Binding of ERp57
Inputs: unfolded protein:(Glc)1 (GlcNAc)2 (Man)9 (Asn)1:chaperone + PDIA3
Outputs: unfolded protein:(Glc)1 (GlcNAc)2 (Man)9 (Asn)1:chaperone:ERp57
Takes place in: endoplasmic reticulum lumen
Where:
  unfolded protein:(Glc)1 (GlcNAc)2 (Man)9 (Asn)1:chaperone = complex of unfolded protein:(Glc)1 (GlcNAc)2 (Man)9 (Asn)1, CALR,CANX
  unfolded protein:(Glc)1 (GlcNAc)2 (Man)9 (Asn)1 = complex of Ghost homologue of unfolded protein, (Glc)1 (GlcNAc)2 (Man)9
  (Glc)1 (GlcNAc)2 (Man)9 = N-{alpha-Glc-(1->3)-alpha-Man-(1->2)-alpha-Man-(1->2)-alpha-Man-(1->3)-[alpha-Man-(1->2)-alpha-Man-(1->3)-[alpha-Man-(1->2)-alpha-Man-(1->6)]-alpha-Man-(1->6)]-beta-Man-(1->4)-beta-GlcNAc-(1->4)-beta-GlcNAc}-L-Asn residue
  CALR,CANX = any of CANX, CALR
  unfolded protein:(Glc)1 (GlcNAc)2 (Man)9 (Asn)1:chaperone:ERp57 = complex of unfolded protein:(Glc)1 (GlcNAc)2 (Man)9 (Asn)1:chaperone, PDIA3
References, PMID: 16940051

Genes (sub-pathways included) (7): CALR, CANX, PDIA3, RPS27A, UBA52, UBB, UBC

These steps make up the pathway: Calnexin/calreticulin cycle
Reactome R-BTA-901042

Parent pathway: N-glycan trimming in the ER and Calnexin/Calreticulin cycle
Contains the pathways:
- ER Quality Control Compartment (ERQC)

References, PMID: 27413183, 18303019